MapMan bin: Vesicle trafficking > Golgi-ER retrograde trafficking > protein cargo receptor activities > cargo receptor (ERV-B)
Species: Amborella trichopoda
Database: MapMan bin assignment (PLAZA 5.0)
Identifier: 22.2.2.2
Parent bin: Vesicle trafficking > Golgi-ER retrograde trafficking > protein cargo receptor activities

Genes assigned to this bin (1):
- ATR0749G007
